138300.6 (emmamglass/ProbioticsAndWomensHealth): Inositol phosphate metabolism
Organism: Kytococcus schroeteri
3 reactions and 3 genes.
The model file names no subsystems; reactions are grouped by the subsystem or pathway that their identifiers have in BiGG, VMH, KEGG or MetaCyc, so a group may be only a fragment of its pathway.
Gene identifiers with a prefix, such as pow:IJ21_33370, appear to be sequence matches in KEGG and can belong to other species.

1. 2,4,6/3,5-Pentahydroxycyclohexanone hydro-lyase, EC 4.2.1.44
   2-Inosose => DKDI + H2O  (cytosol)
   Genes: pow:IJ21_33370

2. 1D-myo-Inositol 1-phosphate phosphohydrolase, EC 3.1.3.25
   Inositol 1-phosphate + H2O => L-Inositol + Phosphate  (cytosol)
   Genes: kse:Ksed_15810 or kse:Ksed_14480

3. 1D-myo-Inositol 4-phosphate phosphohydrolase, EC 3.1.3.25
   Inositol 4-phosphate + H2O => Phosphate + L-Inositol  (cytosol)
   Genes: kse:Ksed_15810 or kse:Ksed_14480